# 12 > 2 > 1 > 2 > 5

Organism: Solanum tuberosum
Source: MapMan bin assignment (Mercator4 v7, UniTato)

Genes assigned to this bin (1):
- Soltu.DM.12G013080

Identifier: 12.2.1.2.5
Parent bin: Cell division > cell cycle organisation > cell cycle control > CYCLIN-dependent protein kinase complex
